Organism: Solanum tuberosum
Source: MapMan bin assignment (Mercator4 v7, UniTato)

Genes assigned to this bin (1):
- Soltu.DM.04G014760

MapMan bin: 2 > 4 > 1 > 3 > 7
Identifier: 2.4.1.3.7
Parent bin: 2 > 4 > 1 > 3
